Cystobacter fuscus DSM 52655
============================

Carbohydrate-active enzymes of this genome, by CAZy family (locus or protein name [GenBank protein]).
Taxonomy ID: 43
Lineage: cellular organisms; Bacteria; Pseudomonadati; Myxococcota; Myxococcia; Myxococcales; Cystobacterineae; Archangiaceae; Cystobacter
Glycoside Hydrolases (GH) in 182 proteins; GlycosylTransferases (GT) in 83 proteins; Polysaccharide Lyases (PL) in 23 proteins; Carbohydrate Esterases (CE) in 12 proteins; Auxiliary Activitys (AA) in 3 proteins; Carbohydrate-Binding Modules (CBM) in 134 proteins

GH1
  CYFUS_008615 [ATB43135.1]
  CYFUS_007543 [ATB42067.1]
  CYFUS_009534 [ATB44053.1]
  CYFUS_005042 [ATB39597.1]
GH2
  CYFUS_001907 [ATB36492.1]
  CYFUS_003341 [ATB37916.1]
  CYFUS_002235 [ATB36820.1]
GH2+CBM42+CBM42
  CYFUS_008639 [ATB43159.1]
  CYFUS_005286 [ATB39838.1]
GH3
  CYFUS_000250 [ATB34843.1]
  CYFUS_002384 [ATB36969.1]
  CYFUS_004656 [ATB39215.1]
  CYFUS_000351 [ATB34939.1]
  CYFUS_002006 [ATB36591.1]
  CYFUS_001416 [ATB36002.1]
  CYFUS_004519 [ATB39080.1]
  CYFUS_002363 [ATB36948.1]
  CYFUS_009197 [ATB43717.1]
  CYFUS_002761 [ATB37339.1]
GH5
  CYFUS_008414 [ATB42935.1]
  CYFUS_009190 [ATB43710.1]
  CYFUS_005260 [ATB39812.1]
  CYFUS_004726 [ATB39282.1]
  CYFUS_000205 [ATB34798.1]
  CYFUS_001603 [ATB36189.1]
  CYFUS_009346 [ATB43865.1]
GH5+CBM2
  CYFUS_003189 [ATB37764.1]
GH6+CBM3
  CYFUS_009081 [ATB43601.1]
GH8
  CYFUS_009083 [ATB43603.1]
GH9+CBM3+CBM3
  CYFUS_007541 [ATB42065.1]
GH10+CBM22+CBM3
  CYFUS_003337 [ATB37912.1]
GH11
  CYFUS_004103 [ATB38668.1]
GH13
  CYFUS_007684 (fragment) [ATB42207.1]
  CYFUS_009255 [ATB43775.1]
  CYFUS_008575 [ATB43096.1]
  CYFUS_005231 [ATB39783.1]
  CYFUS_008360 [ATB42881.1]
  CYFUS_009666 [ATB44179.1]
  CYFUS_005230 [ATB39782.1]
  CYFUS_002226 [ATB36811.1]
  CYFUS_009263 [ATB43783.1]
  CYFUS_001925 [ATB36510.1]
  CYFUS_003100 [ATB37675.1]
GH13+CBM20
  CYFUS_003156 [ATB37731.1]
GH15
  CYFUS_004342 [ATB38905.1]
  CYFUS_000073 [ATB34666.1]
  CYFUS_009092 [ATB43612.1]
  CYFUS_004353 [ATB38916.1]
  CYFUS_009645 [ATB44163.1]
GH16
  CYFUS_009509 [ATB44028.1]
  CYFUS_005008 [ATB39564.1]
  CYFUS_007401 [ATB41925.1]
GH16+CBM11
  CYFUS_009231 [ATB43751.1]
GH16+CBM4
  CYFUS_002379 [ATB36964.1]
  CYFUS_003097 [ATB37672.1]
GH16+CBM61
  CYFUS_005462 [ATB40014.1]
GH18
  CYFUS_006490 [ATB41028.1]
GH18+CBM5
  CYFUS_008543 [ATB43064.1]
GH18+CBM61
  CYFUS_009054 [ATB43574.1]
GH19
  CYFUS_001697 [ATB36283.1]
GH20
  CYFUS_001055 [ATB35641.1]
GH23
  CYFUS_002332 [ATB36917.1]
  CYFUS_006025 [ATB40574.1]
  CYFUS_008783 [ATB43303.1]
  CYFUS_004063 [ATB38628.1]
  CYFUS_006492 [ATB41030.1]
  CYFUS_000880 [ATB35467.1]
  CYFUS_004032 [ATB38597.1]
  CYFUS_004226 [ATB38791.1]
  CYFUS_006284 [ATB40828.1]
GH23+CBM50+CBM50+CBM50
  CYFUS_007947 [ATB42469.1]
GH25
  CYFUS_007907 [ATB42429.1]
GH26
  CYFUS_007346 [ATB41870.1]
  CYFUS_004774 (fragment) [ATB39330.1]
GH30
  CYFUS_006736 [ATB41271.1]
  CYFUS_009802 [ATB44315.1]
GH30+CBM13
  CYFUS_008072 [ATB42593.1]
GH30+CBM61
  CYFUS_009053 [ATB43573.1]
GH31
  CYFUS_006206 [ATB40750.1]
  CYFUS_002200 [ATB36785.1]
GH31+CBM35+CBM35
  CYFUS_003998 [ATB38563.1]
GH32+CBM66+CBM66
  CYFUS_009019 [ATB43539.1]
GH35+CBM51
  CYFUS_001999 [ATB36584.1]
GH37
  CYFUS_005200 [ATB39752.1]
  CYFUS_009395 [ATB43914.1]
GH43
  CYFUS_004441 [ATB39002.1]
  CYFUS_003164 [ATB37739.1]
  CYFUS_002944 [ATB37522.1]
  CYFUS_004104 [ATB38669.1]
  CYFUS_006914 [ATB41448.1]
  CYFUS_009154 [ATB43674.1]
GH43+CBM13+CBM13
  CYFUS_004885 [ATB39441.1]
GH43+CBM32
  CYFUS_008185 [ATB42706.1]
GH43+CBM35+CBM35
  CYFUS_009153 [ATB43673.1]
GH43+CBM42
  CYFUS_004869 [ATB39425.1]
  CYFUS_004884 [ATB39440.1]
  CYFUS_004870 [ATB39426.1]
GH43+CBM6
  CYFUS_005709 [ATB40261.1]
GH43+CBM91
  CYFUS_006915 [ATB41449.1]
GH43+CBMnc
  CYFUS_002260 [ATB36845.1]
GH44
  CYFUS_000126 [ATB34719.1]
  CYFUS_001834 [ATB36420.1]
  CYFUS_003108 [ATB37683.1]
GH46
  CYFUS_009189 [ATB43709.1]
GH48+CBM2
  CYFUS_007542 [ATB42066.1]
GH51
  CYFUS_001030 [ATB35616.1]
GH55
  CYFUS_006503 [ATB41041.1]
GH55+CBM32
  CYFUS_009206 [ATB43726.1]
GH55+CBM56
  CYFUS_007606 [ATB42129.1]
GH57
  CYFUS_006458 [ATB40996.1]
GH62
  CYFUS_006737 [ATB41272.1]
GH65
  CYFUS_008191 [ATB42712.1]
GH74+CBM3
  CYFUS_003582 [ATB38151.1]
GH76
  CYFUS_005295 [ATB39847.1]
GH77
  CYFUS_000818 [ATB35405.1]
  CYFUS_008900 [ATB43420.1]
GH87
  CYFUS_005757 [ATB40308.1]
  CYFUS_004098 [ATB38663.1]
GH88
  CYFUS_000620 [ATB35208.1]
GH92
  CYFUS_003960 [ATB38525.1]
  CYFUS_005810 [ATB40361.1]
  CYFUS_000383 [ATB34971.1]
GH92+CBM32+GH92
  CYFUS_003285 [ATB37860.1]
GH92+CBMnc
  CYFUS_008571 [ATB43092.1]
GH97+CBM13
  CYFUS_002241 [ATB36826.1]
GH99+CBM61
  CYFUS_004517 [ATB39078.1]
GH114
  CYFUS_009284 [ATB43804.1]
  CYFUS_004039 [ATB38604.1]
GH119+CBM25+CBM20
  CYFUS_005867 [ATB40418.1]
GH123
  CYFUS_002977 [ATB37555.1]
GH128
  CYFUS_007228 [ATB41758.1]
GH128+CBM32
  CYFUS_003856 [ATB38421.1]
GH133
  CYFUS_003661 [ATB38228.1]
GH142+CBM35+GH142+CBM13
  CYFUS_004882 [ATB39438.1]
GH142+CBMnc
  CYFUS_006355 [ATB40893.1]
GH171
  CYFUS_003768 [ATB38334.1]
GH186
  CYFUS_004336 [ATB38899.1]
GH195
  CYFUS_000409 [ATB34997.1]
  CYFUS_005300 [ATB39852.1]
GHnc
  CYFUS_004041 [ATB38606.1]
  CYFUS_002960 [ATB37538.1]
  CYFUS_007238 [ATB41768.1]
  CYFUS_005282 [ATB39834.1]
GT1
  CYFUS_003973 (fragment) [ATB38538.1]
  CYFUS_000289 [ATB34882.1]
  CYFUS_002612 [ATB37191.1]
  CYFUS_003195 [ATB37770.1]
  CYFUS_002071 [ATB36656.1]
  CYFUS_000252 [ATB34845.1]
  CYFUS_004167 [ATB38732.1]
  CYFUS_005820 [ATB40371.1]
  CYFUS_001596 [ATB36182.1]
  CYFUS_001242 [ATB35828.1]
GT2
  CYFUS_000130 [ATB34723.1]
  CYFUS_004311 [ATB38876.1]
  CYFUS_004101 [ATB38666.1]
  CYFUS_007983 [ATB42505.1]
  CYFUS_003534 [ATB38108.1]
  CYFUS_003877 [ATB38442.1]
  CYFUS_007155 [ATB41687.1]
  CYFUS_004334 [ATB38897.1]
  CYFUS_007116 [ATB41648.1]
  CYFUS_002445 [ATB37024.1]
  CYFUS_009387 [ATB43906.1]
  CYFUS_004974 [ATB39530.1]
  CYFUS_002592 [ATB37171.1]
  CYFUS_001385 [ATB35971.1]
  CYFUS_006018 [ATB40569.1]
  CYFUS_005498 [ATB40050.1]
  CYFUS_008278 [ATB42799.1]
  CYFUS_001220 [ATB35806.1]
  CYFUS_000127 [ATB34720.1]
  CYFUS_007696 [ATB42219.1]
GT2+GT2
  CYFUS_006009 [ATB40560.1]
GT2+GT4
  CYFUS_006010 [ATB40561.1]
GT4
  CYFUS_008280 [ATB42801.1]
  CYFUS_003423 [ATB37997.1]
  CYFUS_007113 [ATB41645.1]
  CYFUS_002903 [ATB37481.1]
  CYFUS_002901 [ATB37479.1]
  CYFUS_003424 [ATB37998.1]
  CYFUS_000144 [ATB34737.1]
  CYFUS_009177 [ATB43697.1]
  CYFUS_006460 [ATB40998.1]
  CYFUS_008665 [ATB43185.1]
  CYFUS_003540 [ATB38114.1]
  CYFUS_006431 [ATB40969.1]
  CYFUS_008272 [ATB42793.1]
  CYFUS_006015 [ATB40566.1]
  CYFUS_008276 [ATB42797.1]
  CYFUS_009181 [ATB43701.1]
  CYFUS_002902 [ATB37480.1]
  CYFUS_005638 [ATB40190.1]
  CYFUS_005637 [ATB40189.1]
  CYFUS_008649 [ATB43169.1]
GT4+GT4
  CYFUS_007114 [ATB41646.1]
GT5
  CYFUS_001897 [ATB36482.1]
GT9
  CYFUS_003545 [ATB38119.1]
GT19
  CYFUS_003535 [ATB38109.1]
GT20
  CYFUS_001753 [ATB36339.1]
GT21
  CYFUS_003454 [ATB38028.1]
GT22
  CYFUS_009118 [ATB43638.1]
GT26
  CYFUS_006261 [ATB40805.1]
  CYFUS_000122 [ATB34715.1]
GT28
  CYFUS_001405 [ATB35991.1]
  CYFUS_007830 [ATB42352.1]
GT30
  CYFUS_003539 [ATB38113.1]
GT35
  CYFUS_008099 [ATB42620.1]
GT51
  CYFUS_007024 [ATB41558.1]
  CYFUS_007497 [ATB42021.1]
  CYFUS_002645 [ATB37224.1]
  CYFUS_003802 [ATB38368.1]
  CYFUS_008238 [ATB42759.1]
  CYFUS_000317 [ATB34910.1]
GT89
  CYFUS_009374 [ATB43893.1]
GT119
  CYFUS_002987 [ATB37565.1]
  CYFUS_007831 [ATB42353.1]
GT121
  CYFUS_003419 [ATB37993.1]
  CYFUS_006432 [ATB40970.1]
  CYFUS_008648 [ATB43168.1]
GTnc
  CYFUS_002435 [ATB37019.1]
  CYFUS_005601 [ATB40153.1]
  CYFUS_007158 [ATB41690.1]
  CYFUS_004043 [ATB38608.1]
  CYFUS_008282 [ATB42803.1]
PL1
  CYFUS_008663 [ATB43183.1]
  CYFUS_009082 [ATB43602.1]
  CYFUS_005269 [ATB39821.1]
PL3
  CYFUS_002002 [ATB36587.1]
PL4
  CYFUS_004258 [ATB38823.1]
PL9
  CYFUS_008188 [ATB42709.1]
PL10
  CYFUS_005979 [ATB40530.1]
  CYFUS_004533 [ATB39094.1]
  CYFUS_001576 (fragment) [ATB36162.1]
PL11
  CYFUS_004729 [ATB39285.1]
PL12
  CYFUS_003046 [ATB37621.1]
PL20
  CYFUS_004607 [ATB39166.1]
PL38
  CYFUS_006788 [ATB41323.1]
PL42
  CYFUS_009803 (fragment) [ATB44316.1]
PLnc
  CYFUS_008815 [ATB43335.1]
  CYFUS_009436 [ATB43955.1]
  CYFUS_008848 [ATB43368.1]
  CYFUS_006371 [ATB40909.1]
  CYFUS_007552 [ATB42076.1]
CE1
  CYFUS_008410 [ATB42931.1]
CE2
  CYFUS_006956 [ATB41490.1]
  CYFUS_000113 [ATB34706.1]
  CYFUS_002190 [ATB36775.1]
  CYFUS_004582 [ATB39141.1]
CE3+CBM13
  CYFUS_004583 [ATB39142.1]
CE4
  CYFUS_002362 [ATB36947.1]
  CYFUS_007505 [ATB42029.1]
CE9
  CYFUS_001049 [ATB35635.1]
CE11
  CYFUS_006777 [ATB41312.1]
CEnc+CBM8+CBM8
  CYFUS_005841 [ATB40392.1]
CEnc+CBMnc+CBM42
  CYFUS_006829 [ATB41364.1]
AA10
  CYFUS_001274 [ATB35860.1]
  CYFUS_003576 [ATB38145.1]
AA10+CBM2
  CYFUS_007540 [ATB42064.1]
CBM2
  CYFUS_003000 [ATB37578.1]
CBM2+GH18
  CYFUS_001058 [ATB35644.1]
CBM3+GHnc
  CYFUS_009290 [ATB43810.1]
CBM4+GH6
  CYFUS_008634 [ATB43154.1]
CBM4+GH9+CBM2
  CYFUS_008670 [ATB43190.1]
CBM5
  CYFUS_001060 [ATB35646.1]
CBM6
  CYFUS_006172 [ATB40716.1]
  CYFUS_008539 [ATB43060.1]
CBM6+GHnc
  CYFUS_008073 [ATB42594.1]
CBM11+GH135
  CYFUS_009085 [ATB43605.1]
CBM12+CBM12+CBM5+GH18
  CYFUS_003970 [ATB38535.1]
CBM12+GH18
  CYFUS_002887 [ATB37465.1]
  CYFUS_001056 [ATB35642.1]
  CYFUS_003691 [ATB38258.1]
  CYFUS_001059 [ATB35645.1]
CBM12+GH19
  CYFUS_002455 [ATB37034.1]
CBM13
  CYFUS_008319 [ATB42840.1]
  CYFUS_005272 [ATB39824.1]
  CYFUS_007429 [ATB41953.1]
  CYFUS_004856 [ATB39412.1]
  CYFUS_008152 [ATB42673.1]
  CYFUS_009055 [ATB43575.1]
  CYFUS_006407 [ATB40945.1]
  CYFUS_008942 [ATB43462.1]
  CYFUS_002337 [ATB36922.1]
  CYFUS_003953 [ATB38518.1]
CBM13+GH18
  CYFUS_004849 [ATB39405.1]
CBM13+GH19
  CYFUS_009050 [ATB43570.1]
CBM13+GHnc
  CYFUS_009025 [ATB43545.1]
CBM13+PL1
  CYFUS_007632 [ATB42155.1]
CBM16
  CYFUS_006696 [ATB41231.1]
CBM25+CBM25+GH13
  CYFUS_005555 [ATB40107.1]
CBM32
  CYFUS_007166 [ATB41696.1]
  CYFUS_009806 [ATB44319.1]
  CYFUS_001669 [ATB36255.1]
  CYFUS_002753 [ATB37332.1]
  CYFUS_002239 [ATB36824.1]
  CYFUS_001263 [ATB35849.1]
  CYFUS_007369 [ATB41893.1]
CBM32+CBM32+GH3+CBM32
  CYFUS_002380 [ATB36965.1]
CBM32+CBM32+GH81
  CYFUS_004850 [ATB39406.1]
CBM32+CBM32+GH87
  CYFUS_009517 [ATB44036.1]
CBM32+CBM35+GH87
  CYFUS_005755 [ATB40306.1]
CBM32+CBM6+GH195
  CYFUS_002756 [ATB37334.1]
CBM32+GH92+CBMnc
  CYFUS_007451 [ATB41975.1]
  CYFUS_005870 [ATB40421.1]
CBM32+PL6
  CYFUS_004595 [ATB39154.1]
CBM32+PL7
  CYFUS_006822 [ATB41357.1]
CBM35+CBM35+CBM35+GH31
  CYFUS_005392 [ATB39944.1]
CBM35+CBM35+CBM35+GH87
  CYFUS_008863 [ATB43383.1]
CBM35+GH65+CBM35
  CYFUS_001689 [ATB36275.1]
CBM42
  CYFUS_000476 (fragment) [ATB35064.1]
CBM42+GH76
  CYFUS_009355 [ATB43874.1]
CBM48+GH13
  CYFUS_003662 [ATB38229.1]
  CYFUS_002227 [ATB36812.1]
  CYFUS_009254 [ATB43774.1]
  CYFUS_005233 [ATB39785.1]
  CYFUS_000828 [ATB35415.1]
  CYFUS_001918 [ATB36503.1]
  CYFUS_000224 [ATB34817.1]
CBM50
  CYFUS_001861 [ATB36447.1]
  CYFUS_004397 [ATB38959.1]
  CYFUS_000826 [ATB35413.1]
  CYFUS_008177 [ATB42698.1]
  CYFUS_003788 [ATB38354.1]
  CYFUS_005132 [ATB39687.1]
  CYFUS_006453 [ATB40991.1]
CBM50+CBM50
  CYFUS_005091 [ATB39646.1]
CBM50+CBM50+CBM50+GH19
  CYFUS_009709 [ATB44222.1]
CBM50+CBM50+GH46
  CYFUS_008637 [ATB43157.1]
CBM50+GH23
  CYFUS_005117 [ATB39672.1]
CBM50+GHnc
  CYFUS_009698 [ATB44211.1]
CBM56
  CYFUS_001622 [ATB36208.1]
  CYFUS_009501 [ATB44020.1]
CBM63
  CYFUS_006429 [ATB40967.1]
  CYFUS_002732 [ATB37311.1]
CBM92+GH16
  CYFUS_006968 [ATB41502.1]
CBM96+PL31
  CYFUS_008193 [ATB42714.1]
CBMnc
  CYFUS_008396 [ATB42917.1]
CBMnc+CBMnc
  CYFUS_005914 [ATB40465.1]